Organism: Aporhodopirellula rubra. Proteins placed by automatic annotation (unreviewed entries).

Sub-pathway: menaquinol from 1,4-dihydroxy-2-naphthoate
Step 2 of 2: demethylmenaquinone methyltransferase (EC 2.1.1.163). Genes: menG (FHS27_003887, A0A7W5H7I4)
  a 2-demethylmenaquinol + S-adenosyl-L-methionine = a menaquinol + S-adenosyl-L-homocysteine + H(+) [RHEA:42640]

Not placed at a step:
Member: aminodeoxyfutalosine synthase (EC 2.5.1.120). Genes: mqnE (FHS27_003890, A0A7W5E1Q5)
  3-[(1-carboxyvinyl)-oxy]benzoate + S-adenosyl-L-methionine + H2O = 6-amino-6-deoxyfutalosine + hydrogencarbonate + L-methionine + H(+) [RHEA:33075]
Member: cyclic dehypoxanthinyl futalosine synthase (EC 1.21.98.1). Genes: mqnC (FHS27_002982, A0A7W5E005)
  dehypoxanthine futalosine + S-adenosyl-L-methionine = cyclic dehypoxanthinylfutalosinate + 5'-deoxyadenosine + L-methionine + H(+) [RHEA:33083]
Member: 5,8-dihydroxy-2-naphthoate synthase (EC 4.1.99.29). Genes: mqnD (FHS27_000390, A0A7W5DU79)
  cyclic dehypoxanthinylfutalosinate = 1,4-dihydroxy-6-naphthoate + dihydroxyacetone [RHEA:33087]
Member: chorismate dehydratase (EC 4.2.1.151). Genes: mqnA (FHS27_002981, A0A7W5DZQ3)
  chorismate = 3-[(1-carboxyvinyl)-oxy]benzoate + H2O [RHEA:40051]

Pathway: menaquinone biosynthesis (quinol/quinone metabolism) in Aporhodopirellula rubra.
